AALP_AA5G277500 targets
Arabis alpina, PlantRegMap

Method: promoter scan with the factor's binding motif, no further support

Genes with the motif in their promoter (183):
AALP_AA1G002600 AALP_AA1G006500 AALP_AA1G020200 AALP_AA1G038700 AALP_AA1G068300 AALP_AA1G077400 AALP_AA1G155500 AALP_AA1G167000 AALP_AA1G169100 AALP_AA1G189200 AALP_AA1G210600 AALP_AA1G217800 AALP_AA1G218100 AALP_AA1G222500 AALP_AA1G281100 AALP_AA1G288500 AALP_AA1G300200 AALP_AA1G314300 AALP_AA1G318100 AALP_AA1G318700 AALP_AA1G323800 AALP_AA1G327100 AALP_AA1G327600 AALP_AA1G329000 AALP_AA2G031500
AALP_AA2G043500 AALP_AA2G052700 AALP_AA2G053000 AALP_AA2G076200 AALP_AA2G094000 AALP_AA2G100700 AALP_AA2G117500 AALP_AA2G130400 AALP_AA2G165600 AALP_AA2G179100 AALP_AA2G180200 AALP_AA2G252200 AALP_AA2G256000 AALP_AA3G077600 AALP_AA3G116200 AALP_AA3G121900 AALP_AA3G136200 AALP_AA3G160600 AALP_AA3G210700 AALP_AA3G253500 AALP_AA3G268700 AALP_AA3G282900 AALP_AA3G289500 AALP_AA3G302700 AALP_AA3G314200
AALP_AA3G317500 AALP_AA3G320700 AALP_AA3G327500 AALP_AA3G338000 AALP_AA3G357300 AALP_AA4G002600 AALP_AA4G002700 AALP_AA4G039500 AALP_AA4G086700 AALP_AA4G089800 AALP_AA4G137400 AALP_AA4G148400 AALP_AA4G179000 AALP_AA4G207000 AALP_AA4G210500 AALP_AA4G252100 AALP_AA5G017600 AALP_AA5G022200 AALP_AA5G025100 AALP_AA5G032700 AALP_AA5G046800 AALP_AA5G058100 AALP_AA5G101600 AALP_AA5G103300 AALP_AA5G106500
AALP_AA5G125400 AALP_AA5G150100 AALP_AA5G216800 AALP_AA5G237100 AALP_AA5G259500 AALP_AA5G267900 AALP_AA6G032600 AALP_AA6G037000 AALP_AA6G055200 AALP_AA6G058300 AALP_AA6G064000 AALP_AA6G064100 AALP_AA6G074300 AALP_AA6G081900 AALP_AA6G105700 AALP_AA6G120100 AALP_AA6G153800 AALP_AA6G154600 AALP_AA6G186500 AALP_AA6G190200 AALP_AA6G207100 AALP_AA6G214600 AALP_AA6G216500 AALP_AA6G232400 AALP_AA6G234900
AALP_AA6G243200 AALP_AA6G247700 AALP_AA6G276500 AALP_AA6G297400 AALP_AA7G004100 AALP_AA7G009700 AALP_AA7G013600 AALP_AA7G019700 AALP_AA7G028300 AALP_AA7G063400 AALP_AA7G068100 AALP_AA7G099500 AALP_AA7G107800 AALP_AA7G115300 AALP_AA7G123400 AALP_AA7G145600 AALP_AA7G168800 AALP_AA7G170200 AALP_AA7G220700 AALP_AA7G225800 AALP_AA7G270200 AALP_AA7G276000 AALP_AA8G019300 AALP_AA8G020700 AALP_AA8G023000
AALP_AA8G028700 AALP_AA8G036500 AALP_AA8G043400 AALP_AA8G104100 AALP_AA8G107400 AALP_AA8G133500 AALP_AA8G133900 AALP_AA8G145500 AALP_AA8G158700 AALP_AA8G163500 AALP_AA8G186500 AALP_AA8G221600 AALP_AA8G241000 AALP_AA8G245800 AALP_AA8G288400 AALP_AA8G300100 AALP_AA8G302000 AALP_AA8G312500 AALP_AA8G325200 AALP_AA8G334400 AALP_AA8G368200 AALP_AA8G390700 AALP_AA8G393500 AALP_AA8G394200 AALP_AA8G401200
AALP_AA8G417600 AALP_AA8G425200 AALP_AA8G429200 AALP_AA8G433800 AALP_AA8G448300 AALP_AA8G453900 AALP_AA8G455300 AALP_AA8G499300 AALP_AA8G504000 AALP_AA8G506500 AALP_AAs43032U000200 AALP_AAs43288U000100 AALP_AAs43383U000100 AALP_AAs44647U000100 AALP_AAs44826U000100 AALP_AAs45580U000100 AALP_AAs48002U000300 AALP_AAs49875U000100 AALP_AAs51668U000100 AALP_AAs55975U000200 AALP_AAs58545U000100 AALP_AAs58584U000100 AALP_AAs62487U000100 AALP_AAs65627U000300 AALP_AAs66437U000100
AALP_AAs68319U000100 AALP_AAs68934U000100 AALP_AAs69672U000100 AALP_AAs69811U000100 AALP_AAs69829U000200 AALP_AAs72716U000100 AALP_AAs73563U000100 AALP_AAs73675U000100
